Pathway: Virion - Lassa virus and SFTS virus - Pectinophora gossypiella (pink bollworm)
KEGG pathway pgw03273
Organism: Pectinophora gossypiella (pink bollworm) (Eukaryotes > Animals > Insects > Lepidoptera)
Genes are placed on KEGG's reference pathway by orthology. The organism may not use every step.
Class: Genetic Information Processing > Information processing in viruses

Genes
* 126370635: lysosome-associated membrane glycoprotein 1-like isoform X1 [K06528]
* Dg (126374662): dystroglycan 1 isoform X1 [K06265]
* zip (126368835): myosin heavy chain, non-muscle isoform X1 [K10352]
